XMP biosynthesis via de novo pathway in Acetatifactor muris

Class: Purine metabolism. Proteins placed by automatic annotation (unreviewed entries).

Sub-pathway: XMP from IMP
Step 1 of 1: IMP dehydrogenase (EC 1.1.1.205). Genes: guaB (AMURIS_02571, A0A2K4ZHA1)
  IMP + NAD(+) + H2O = XMP + NADH + H(+) [RHEA:11708]
